A KEGG organism pathway
Organism: Denitratisoma oestradiolicum (Prokaryotes > Bacteria > Betaproteobacteria > Denitratisoma)
Derived from the reference map by orthology, which does not show that the pathway is active here.

[Reactions]
  L-Glutamate => gamma-L-Glutamyl-L-cysteine. ATP + L-Glutamate + L-Cysteine <=> ADP + Orthophosphate + gamma-L-Glutamyl-L-cysteine (R00894, EC 6.3.2.2). Catalysed by glutamate---cysteine ligase: gshA (DENOEST_0117); glutamate---cysteine ligase / carboxylate-amine ligase: DENOEST_0831.
  Glutathione => Glutathione disulfide. Hydrogen peroxide + 2 Glutathione <=> Glutathione disulfide + 2 H2O (R00274, EC 1.11.1.9). Catalysed by glutathione peroxidase: gpx (DENOEST_2357).
  Cys-Gly => Glycine + L-Cysteine. Cys-Gly + H2O <=> L-Cysteine + Glycine (R00899, EC 3.4.11.1, 3.4.11.2). Catalysed by leucyl aminopeptidase: pepA (DENOEST_1452), DENOEST_3571; aminopeptidase N: pepN (DENOEST_1475).
  RX + Glutathione => R-S-Glutathione. RX + Glutathione <=> Halide + R-S-Glutathione (R03522, EC 2.5.1.18). Catalysed by glutathione S-transferase: gst (DENOEST_1304).
  R-S-Cysteinylglycine => S-Substituted L-cysteine + Glycine. R-S-Cysteinylglycine + H2O <=> S-Substituted L-cysteine + Glycine (R04951, EC 3.4.11.1, 3.4.11.2). Catalysed by leucyl aminopeptidase: pepA, DENOEST_3571; aminopeptidase N: pepN.
  NADP+ => NADPH. Isocitrate + NADP+ <=> 2-Oxoglutarate + CO2 + NADPH + H+ (R00267, EC 1.1.1.42). Catalysed by isocitrate dehydrogenase: idh (DENOEST_0600), icd (DENOEST_0602).
  Putrescine => Spermidine. S-Adenosylmethioninamine + Putrescine <=> 5'-Methylthioadenosine + Spermidine (R01920, EC 2.5.1.16). Catalysed by spermidine synthase: DENOEST_0939, DENOEST_1473.
  Cadaverine => Aminopropylcadaverine. S-Adenosylmethioninamine + Cadaverine <=> 5'-Methylthioadenosine + Aminopropylcadaverine (R08359, EC 2.5.1.16). Catalysed by spermidine synthase: DENOEST_0939, DENOEST_1473.

This pathway is Glutathione metabolism - Denitratisoma oestradiolicum.
KEGG pathway doe00480
Class: Metabolism > Metabolism of other amino acids
